Organism: Cryptotermes secundus. Proteins placed by automatic annotation (unreviewed entries).

Member: heparosan-N-sulfate-glucuronate 5-epimerase (EC 5.1.3.17). Genes: B7P43_G13316 (A0A2J7R763)
  [heparosan-N-sulfate](n) = [heparan-N-sulfate](n) [RHEA:20197]
Other members. Genes: sfl (B7P43_G16302, A0A2J7PPM7)

Pathway: heparin biosynthesis (glycan metabolism) in Cryptotermes secundus.
